Pyruvate metabolism in Mucispirillum schaedleri ASF457
Subsystem of AGORA2 Mucispirillum schaedleri ASF457, a genome-scale metabolic model of Mucispirillum schaedleri ASF457, version 2.01. It holds 9 reactions and 10 genes.
Reactions are grouped by the subsystem they have in other AGORA2 strains.

1. aldehyde dehydrogenase (aminoacetaldehyde, nad[c]), EC 1.2.1.3
   Aminoacetaldehyde + H2O + NAD+ ⇌ Glycine + 2 H+ + NADH  (cytoplasm)
   Genes: N508_RS01700

2. Acetyl-CoA:carbon-dioxide ligase (ADP-forming), EC 6.4.1.2
   Acetyl-CoA + Carboxybiotin-carboxyl-carrier protein → Holocarboxylase (biotin covalent bound to Lys residue of apoC) + Malonyl-CoA  (cytoplasm)
   Genes: (N508_RS02375 or N508_RS10070) and (N508_RS10070 or N508_RS02375)

3. acetate kinase, EC 2.7.2.1
   Acetate + ATP ⇌ Acetyl phosphate + ADP  (cytoplasm)
   Genes: N508_RS02940

4. phosphotransacetylase, EC 2.3.1.8
   Acetyl-CoA + phosphate ⇌ Acetyl phosphate + CoA  (cytoplasm)
   Genes: N508_RS02945

5. alcohol dehydrogenase (glycerol), EC 1.1.1.1
   D-Glyceraldehyde + H+ + NADH ⇌ Glycerol + NAD+  (cytoplasm)
   Genes: N508_RS09045

6. Hydroxyacylglutathione Hydrolase, EC 3.1.2.6
   H2O + (R)-S-lactoylglutathionate(1-) → Reduced glutathione + H+ + D-lactate  (cytoplasm)
   Genes: N508_RS06835

7. Malic Enzyme (NADP), EC 1.1.1.40
   L-malate + NADP+ → CO2 + NADPH + Pyruvate  (cytoplasm)
   Genes: N508_RS01025

8. Pyruvate-flavodoxin oxidoreductase (EC 1.2.7.-), EC 1.2.7.1
   Acetyl-CoA + CO2 + Reduced ferredoxin ⇌ CoA + Oxidized ferredoxin + H+ + Pyruvate  (cytoplasm)
   Genes: N508_RS10730

9. Methylglyoxal Synthase, EC 4.2.3.3
   Dihydroxyacetone phosphate → methylglyoxal + phosphate  (cytoplasm)
   Genes: N508_RS09330